Naphthalene degradation - Sphingopyxis alaskensis
KEGG pathway sal00626
Organism: Sphingopyxis alaskensis (Prokaryotes > Bacteria > Alphaproteobacteria > Sphingopyxis)
Projected from a reference pathway through KEGG orthologs, so not all of it need apply to this organism.
Class: Metabolism > Xenobiotics biodegradation and metabolism

[Reactions]
- 1-Hydroxymethylnaphthalene => 1-Naphthaldehyde. 1-Hydroxymethylnaphthalene + NAD+ <=> 1-Naphthaldehyde + NADH + H+ (R06917, EC 1.1.1.1). Catalysed by S-(hydroxymethyl)glutathione dehydrogenase / alcohol dehydrogenase: Sala_3073, Sala_1839; alcohol dehydrogenase, propanol-preferring: Sala_2455.
- (2-Naphthyl)methanol => 2-Naphthaldehyde. (2-Naphthyl)methanol + NAD+ <=> 2-Naphthaldehyde + NADH + H+ (R06927, EC 1.1.1.1). Catalysed by S-(hydroxymethyl)glutathione dehydrogenase / alcohol dehydrogenase: Sala_3073, Sala_1839; alcohol dehydrogenase, propanol-preferring: Sala_2455.
